Ubiquinone biosynthesis in Anopheles christyi

Class: Cofactor biosynthesis. Proteins placed by automatic annotation (unreviewed entries).

Member: 2-methoxy-6-polyprenyl-1,4-benzoquinol methylase (EC 2.1.1.201). Genes: coq5 (A0A182KFK3)
  a 2-methoxy-6-(all-trans-polyprenyl)benzene-1,4-diol + S-adenosyl-L-methionine = a 5-methoxy-2-methyl-3-(all-trans-polyprenyl)benzene-1,4-diol + S-adenosyl-L-homocysteine + H(+) [RHEA:28286]
Member: 3-demethylubiquinol 3-O-methyltransferase (EC 2.1.1.64); polyprenyldihydroxybenzoate methyltransferase (EC 2.1.1.114). Genes: coq3 (A0A182K681)
  a 3-demethylubiquinol + S-adenosyl-L-methionine = a ubiquinol + S-adenosyl-L-homocysteine + H(+) [RHEA:44380]
  a 3-demethylubiquinone + S-adenosyl-L-methionine = a ubiquinone + S-adenosyl-L-homocysteine [RHEA:81215]
  a 3,4-dihydroxy-5-(all-trans-polyprenyl)benzoate + S-adenosyl-L-methionine = a 4-hydroxy-3-methoxy-5-(all-trans-polyprenyl)benzoate + S-adenosyl-L-homocysteine + H(+) [RHEA:44452]
Member: 4-hydroxybenzoate polyprenyltransferase (EC 2.5.1.39). Genes: coq2 (A0A182JYX4)
  an all-trans-polyprenyl diphosphate + 4-hydroxybenzoate = a 4-hydroxy-3-(all-trans-polyprenyl)benzoate + diphosphate [RHEA:44504]
  all-trans-decaprenyl diphosphate + 4-hydroxybenzoate = 4-hydroxy-3-(all-trans-decaprenyl)benzoate + diphosphate [RHEA:44564]
  all-trans-nonaprenyl diphosphate + 4-hydroxybenzoate = 4-hydroxy-3-(all-trans-nonaprenyl)benzoate + diphosphate [RHEA:17709]
Member: 4-hydroxy-3-methoxy-5-polyprenylbenzoate decarboxylase (EC 4.1.1.130). Genes: ACHR004056 (A0A182JZX4)
  a 4-hydroxy-3-methoxy-5-(all-trans-polyprenyl)benzoate + H(+) = a 2-methoxy-6-(all-trans-polyprenyl)phenol + CO2 [RHEA:81179]
Other members. Genes: ACHR000449 (A0A182JPL5)
